Organism: Brassica rapa
Source: MapMan bin assignment (PLAZA 5.0)

Genes assigned to this bin (2):
- BraA05t20051Z
- BraA08t32817Z

MapMan bin: RNA processing > RNA modification > tRNA methylation > TRM9-TRM112 tRNA uridine-methyltransferase complex > component TRM9
Identifier: 16.5.7.4.1
Parent bin: RNA processing > RNA modification > tRNA methylation > TRM9-TRM112 tRNA uridine-methyltransferase complex
